Prephenate biosynthesis in Prunus persica

Class: Metabolic intermediate biosynthesis. Proteins placed by automatic annotation (unreviewed entries).

Sub-pathway: prephenate from chorismate
Step 1 of 1: chorismate mutase (EC 5.4.99.5). Genes: PRUPE_3G261500 (M5WYZ6), PRUPE_1G281400 (M5XD70), PRUPE_1G393400 (M5XFJ9)
  chorismate = prephenate [RHEA:13897]
